Pathway: Cysteine and methionine metabolism - Pseudomonas amygdali
KEGG pathway pamg00270
Organism: Pseudomonas amygdali (Prokaryotes > Bacteria > other Gammaproteobacteria > Pseudomonas)
Projected from a reference pathway through KEGG orthologs, so not all of it need apply to this organism.
Class: Metabolism > Amino acid metabolism

[Methionine salvage pathway (module M00034, complete in this genome)]
1. L-Methionine => S-Adenosyl-L-methionine. Orthophosphate + Diphosphate + S-Adenosyl-L-methionine <=> ATP + L-Methionine + H2O (R00177, EC 2.5.1.6). Catalysed by S-adenosylmethionine synthetase: BKM19_027775.
2. S-Adenosyl-L-methionine => S-Adenosylmethioninamine. S-Adenosyl-L-methionine + H+ <=> S-Adenosylmethioninamine + CO2 (R00178, EC 4.1.1.50). Catalysed by S-adenosylmethionine decarboxylase: speD (BKM19_026660).
3. S-Adenosylmethioninamine => 5'-Methylthioadenosine. S-Adenosylmethioninamine + Putrescine <=> 5'-Methylthioadenosine + Spermidine (R01920, EC 2.5.1.16). Catalysed by spermidine synthase: BKM19_011630.
4. 5'-Methylthioadenosine => 5-Methylthio-D-ribose. Reaction R01401. No gene is listed for this step.
5. 5-Methylthio-D-ribose => S-Methyl-5-thio-D-ribose 1-phosphate. Reaction R04143. No gene is listed for this step.
* Alternative to steps 4-5: 5'-Methylthioadenosine => S-Methyl-5-thio-D-ribose 1-phosphate. 5'-Methylthioadenosine + Orthophosphate <=> Adenine + S-Methyl-5-thio-D-ribose 1-phosphate (R01402, EC 2.4.2.28). Catalysed by purine-nucleoside/S-methyl-5'-thioadenosine phosphorylase / adenosine deaminase: pgeF (BKM19_005370).
6. S-Methyl-5-thio-D-ribose 1-phosphate <=> S-Methyl-5-thio-D-ribulose 1-phosphate (R04420, EC 5.3.1.23). Catalysed by methylthioribose-1-phosphate isomerase: mtnA (BKM19_021775).
7. S-Methyl-5-thio-D-ribulose 1-phosphate => 2,3-Diketo-5-methylthiopentyl-1-phosphate. S-Methyl-5-thio-D-ribulose 1-phosphate <=> 2,3-Diketo-5-methylthiopentyl-1-phosphate + H2O (R07392, EC 4.2.1.109). Catalysed by methylthioribulose-1-phosphate dehydratase: BKM19_011585.
8. 2,3-Diketo-5-methylthiopentyl-1-phosphate => 2-Hydroxy-3-keto-5-methylthiopentenyl-1-phosphate. Reaction R07393. No gene is listed for this step.
9. 2-Hydroxy-3-keto-5-methylthiopentenyl-1-phosphate => 1,2-Dihydroxy-5-(methylthio)pent-1-en-3-one. Reaction R07394. No gene is listed for this step.
* Alternative to steps 8-9: 2,3-Diketo-5-methylthiopentyl-1-phosphate => 1,2-Dihydroxy-5-(methylthio)pent-1-en-3-one. 2,3-Diketo-5-methylthiopentyl-1-phosphate + H2O <=> 1,2-Dihydroxy-5-(methylthio)pent-1-en-3-one + Orthophosphate (R07395, EC 3.1.3.77). Catalysed by enolase-phosphatase E1: mtnC (BKM19_011595).
10. 1,2-Dihydroxy-5-(methylthio)pent-1-en-3-one => 4-Methylthio-2-oxobutanoic acid. 1,2-Dihydroxy-5-(methylthio)pent-1-en-3-one + Oxygen <=> 4-Methylthio-2-oxobutanoic acid + Formate (R07364, EC 1.13.11.54). Catalysed by 1,2-dihydroxy-3-keto-5-methylthiopentene dioxygenase: BKM19_011590.
11. 4-Methylthio-2-oxobutanoic acid => L-Methionine. 4-Methylthio-2-oxobutanoic acid + L-Glutamate <=> L-Methionine + 2-Oxoglutarate (R07396, EC 2.6.1.57). Catalysed by aromatic-amino-acid transaminase: BKM19_012410, BKM19_028445.

[Cysteine biosynthesis, serine => cysteine (module M00021, complete in this genome)]
1. L-Serine <=> O-Acetyl-L-serine. L-Serine + Acetyl-CoA <=> O-Acetyl-L-serine + CoA (R00586, EC 2.3.1.30). Catalysed by serine O-acetyltransferase: cysE (BKM19_009090), BKM19_011075, BKM19_003320.
2. O-Acetyl-L-serine + Hydrogen sulfide => L-Cysteine. O-Acetyl-L-serine + Hydrogen sulfide <=> L-Cysteine + Acetate (R00897, EC 2.5.1.47). Catalysed by cysteine synthase: cysK (BKM19_010355).

[Methionine biosynthesis, aspartate => homoserine => methionine (module M00017, partly present)]
1. L-Aspartate => 4-Phospho-L-aspartate. ATP + L-Aspartate <=> ADP + 4-Phospho-L-aspartate (R00480, EC 2.7.2.4). Catalysed by aspartate kinase: BKM19_021020.
2. 4-Phospho-L-aspartate => L-Aspartate 4-semialdehyde. L-Aspartate 4-semialdehyde + Orthophosphate + NADP+ <=> 4-Phospho-L-aspartate + NADPH + H+ (R02291, EC 1.2.1.11). Catalysed by aspartate-semialdehyde dehydrogenase: asd (BKM19_012545).
3. L-Aspartate 4-semialdehyde <=> L-Homoserine. L-Homoserine + NAD+ <=> L-Aspartate 4-semialdehyde + NADH + H+ (R01773, EC 1.1.1.3). Catalysed by homoserine dehydrogenase: BKM19_009415. Alternatively: L-Homoserine + NADP+ <=> L-Aspartate 4-semialdehyde + NADPH + H+ (R01775, EC 1.1.1.3). Catalysed by homoserine dehydrogenase: BKM19_009415.
4. L-Homoserine <=> O-Succinyl-L-homoserine. Succinyl-CoA + L-Homoserine <=> CoA + O-Succinyl-L-homoserine (R01777, EC 2.3.1.46). Catalysed by homoserine O-acetyltransferase/O-succinyltransferase: BKM19_003960.
5. O-Succinyl-L-homoserine => L-Cystathionine. Reaction R03260. No gene is listed for this step.
6. From the product of step 3: L-Homoserine => O-Phospho-L-homoserine. Reaction R01771. No gene is listed for this step.
7. O-Phospho-L-homoserine => L-Cystathionine. Reaction R13363. No gene is listed for this step.
8. L-Cystathionine => L-Homocysteine. L-Cystathionine + H2O <=> L-Homocysteine + Ammonia + Pyruvate (R01286, EC 4.4.1.13). Catalysed by cysteine-S-conjugate beta-lyase: metC (BKM19_004685).
9. L-Homocysteine => L-Methionine. 5-Methyltetrahydrofolate + L-Homocysteine <=> Tetrahydrofolate + L-Methionine (R00946, EC 2.1.1.13). Catalysed by 5-methyltetrahydrofolate--homocysteine methyltransferase: BKM19_015335.

[Further reactions]
* S-Adenosyl-L-homocysteine => L-Homocysteine. S-Adenosyl-L-homocysteine + H2O <=> Adenosine + L-Homocysteine (R00192, EC 3.13.2.1). Catalysed by adenosylhomocysteinase: BKM19_003885.
* 5'-Methylthioadenosine => 5'-S-Methyl-5'-thioinosine. 5'-Methylthioadenosine + H2O <=> 5'-S-Methyl-5'-thioinosine + Ammonia (R09660, EC 3.5.4.31). Catalysed by 5-methylthioadenosine/S-adenosylhomocysteine deaminase: BKM19_021780.
* 5'-S-Methyl-5'-thioinosine => S-Methyl-5-thio-D-ribose 1-phosphate. 5'-S-Methyl-5'-thioinosine + Orthophosphate <=> Hypoxanthine + S-Methyl-5-thio-D-ribose 1-phosphate (R09668, EC 2.4.2.44). Catalysed by 5'-methylthioinosine phosphorylase: BKM19_019205.
* S-Adenosyl-L-methionine => N-Acyl-L-homoserine lactone + 5'-Methylthioadenosine. Acyl-[acyl-carrier protein] + S-Adenosyl-L-methionine <=> Acyl-carrier protein + 5'-Methylthioadenosine + N-Acyl-L-homoserine lactone (R08940, EC 2.3.1.184). Catalysed by acyl homoserine lactone synthase: BKM19_010585.
* 1,2-Dihydroxy-5-(methylthio)pent-1-en-3-one => 3-(Methylthio)propanoate. 1,2-Dihydroxy-5-(methylthio)pent-1-en-3-one + Oxygen <=> 3-(Methylthio)propanoate + Formate + CO (R07363, EC 1.13.11.53). Catalysed by 1,2-dihydroxy-3-keto-5-methylthiopentene dioxygenase: BKM19_011590.
* S-Inosyl-L-homocysteine => S-Adenosyl-L-homocysteine. S-Adenosyl-L-homocysteine + H2O <=> S-Inosyl-L-homocysteine + Ammonia (R00193, EC 3.5.4.28). Catalysed by 5-methylthioadenosine/S-adenosylhomocysteine deaminase: BKM19_021780.
* L-Homoserine => O-Acetyl-L-homoserine. Acetyl-CoA + L-Homoserine <=> CoA + O-Acetyl-L-homoserine (R01776, EC 2.3.1.31). Catalysed by homoserine O-acetyltransferase/O-succinyltransferase: BKM19_003960.
* 2-Oxobutanoate <=> (S)-2-Aminobutanoate. (S)-2-Aminobutanoate + 2-Oxoglutarate <=> 2-Oxobutanoate + L-Glutamate (R10991, EC 2.6.1.42). Catalysed by branched-chain amino acid aminotransferase: BKM19_008610.
* (S)-2-Aminobutanoate => gamma-L-Glutamyl-L-2-aminobutyrate. ATP + L-Glutamate + (S)-2-Aminobutanoate <=> ADP + Orthophosphate + gamma-L-Glutamyl-L-2-aminobutyrate (R10993, EC 6.3.2.2). Catalysed by glutamate---cysteine ligase: BKM19_002790.
* gamma-L-Glutamyl-L-2-aminobutyrate => Ophthalmate. ATP + gamma-L-Glutamyl-L-2-aminobutyrate + Glycine <=> ADP + Orthophosphate + Ophthalmate (R10994, EC 6.3.2.3). Catalysed by glutathione synthase: BKM19_004040.
* O-Succinyl-L-homoserine => L-Homocysteine. O-Succinyl-L-homoserine + Hydrogen sulfide <=> L-Homocysteine + Succinate (R01288, EC 2.5.1.-). Catalysed by O-succinylhomoserine sulfhydrylase: BKM19_010830.
* L-Cysteine <=> Pyruvate. L-Cysteine + H2O <=> Hydrogen sulfide + Pyruvate + Ammonia (R00782, EC 4.4.1.13). Catalysed by cysteine-S-conjugate beta-lyase: metC.
* 3-Sulfino-L-alanine => 3-Sulfinylpyruvate. 3-Sulfino-L-alanine + 2-Oxoglutarate <=> 3-Sulfinylpyruvate + L-Glutamate (R02619, EC 2.6.1.1). Catalysed by aspartate aminotransferase: BKM19_016345.
* Mercaptopyruvate => Pyruvate. Mercaptopyruvate + Thioredoxin <=> Hydrogen sulfide + Pyruvate + Thioredoxin disulfide (R03105, EC 2.8.1.2). Catalysed by thiosulfate/3-mercaptopyruvate sulfurtransferase: BKM19_027565.
* L-Cysteine <=> Mercaptopyruvate. L-Cysteine + 2-Oxoglutarate <=> Mercaptopyruvate + Glutamate (R00896, EC 2.6.1.1). Catalysed by aspartate aminotransferase: BKM19_016345.
* L-Cysteate <=> 3-Sulfopyruvate. L-Cysteate + 2-Oxoglutarate <=> 3-Sulfopyruvate + L-Glutamate (R02433, EC 2.6.1.1). Catalysed by aspartate aminotransferase: BKM19_016345.
* D-Cysteine => Pyruvate. D-Cysteine + H2O <=> Hydrogen sulfide + Ammonia + Pyruvate (R01874, EC 4.4.1.15). Catalysed by D-cysteine desulfhydrase: BKM19_003315.
* L-Cystine => Thiocysteine. L-Cystine + H2O <=> Pyruvate + Ammonia + Thiocysteine (R02408, EC 4.4.1.13). Catalysed by cysteine-S-conjugate beta-lyase: metC.
* L-Serine => Dehydroalanine. L-Serine <=> Dehydroalanine + H2O (R00590, EC 4.3.1.17). Catalysed by L-serine dehydratase: BKM19_020640.
* O-Phospho-L-serine <=> 3-Phosphonooxypyruvate. O-Phospho-L-serine + 2-Oxoglutarate <=> 3-Phosphonooxypyruvate + L-Glutamate (R04173, EC 2.6.1.52). Catalysed by phosphoserine aminotransferase: BKM19_021765.
* 3-Phosphonooxypyruvate <=> 3-Phospho-D-glycerate. 3-Phospho-D-glycerate + NAD+ <=> 3-Phosphonooxypyruvate + NADH + H+ (R01513, EC 1.1.1.95). Catalysed by D-3-phosphoglycerate dehydrogenase / 2-oxoglutarate reductase: BKM19_028240.
* O-Phospho-L-serine => L-Cysteine. O-Phospho-L-serine + Hydrogen sulfide <=> L-Cysteine + Orthophosphate (R07274, EC 2.5.1.47). Catalysed by cysteine synthase: cysK.
* 1-Aminocyclopropane-1-carboxylate => 2-Oxobutanoate. 1-Aminocyclopropane-1-carboxylate + H2O <=> 2-Oxobutanoate + Ammonia (R00997, EC 3.5.99.7). Catalysed by 1-aminocyclopropane-1-carboxylate deaminase: BKM19_011295.
* O-Acetyl-L-serine => S-Sulfo-L-cysteine. O-Acetyl-L-serine + Thiosulfate <=> S-Sulfo-L-cysteine + Acetate (R03132, EC 2.5.1.144). Catalysed by S-sulfo-L-cysteine synthase (O-acetyl-L-serine-dependent): BKM19_022045.
* L-Methionine S-oxide => L-Methionine. L-Methionine + Thioredoxin disulfide + H2O <=> L-Methionine S-oxide + Thioredoxin (R02025, EC 1.8.4.14). Catalysed by L-methionine (R)-S-oxide reductase: BKM19_021570.

[Modules complete in this genome]
* Cysteine biosynthesis, serine => cysteine (M00021)
* Methionine salvage pathway (M00034)
